Organism: Helicobacter valdiviensis. Proteins placed by automatic annotation (unreviewed entries).

Sub-pathway: XMP from IMP
Step 1 of 1: IMP dehydrogenase (EC 1.1.1.205). Genes: guaB (B6S12_01040, A0A2W6MY29)
  IMP + NAD(+) + H2O = XMP + NADH + H(+) [RHEA:11708]

Pathway: XMP biosynthesis via de novo pathway (purine metabolism) in Helicobacter valdiviensis.
